A KEGG organism pathway
Organism: Helicoverpa zea (corn earworm) (Eukaryotes > Animals > Insects > Lepidoptera)
Projected from a reference pathway through KEGG orthologs, so not all of it need apply to this organism.

[Reactions]
(Glc)3 (GlcNAc)2 (Man)9 (PP-Dol)1 + Protein asparagine => Dolichyl diphosphate + (Glc)3 (GlcNAc)2 (Man)9 (Asn)1. Protein asparagine + G00008 <=> Dolichyl diphosphate + G00009 (R05976, EC 2.4.99.18). Catalysed by dolichyl-diphosphooligosaccharide---protein glycosyltransferase subunit 4: 124638203; dolichyl-diphosphooligosaccharide---protein glycosyltransferase: Stt3A (124637821), Stt3B (124639960); dolichyl-diphosphooligosaccharide---protein glycosyltransferase subunit 1 (ribophorin I): 124631634; dolichyl-diphosphooligosaccharide---protein glycosyltransferase subunit 2 (ribophorin II): OstDelta (124629762); dolichyl-diphosphooligosaccharide---protein glycosyltransferase subunit DAD1/OST2: Dad1 (124638536); dolichyl-diphosphooligosaccharide---protein glycosyltransferase subunit DDOST/WBP1: Ost48 (124631516); dolichyl-diphosphooligosaccharide---protein glycosyltransferase subunit MAGT1/TUSC3: Ostgamma (124632426); oligosaccharyltransferase complex subunit OSTC: 124646151; transmembrane protein 258: kud (124634252); dolichyl-diphosphooligosaccharide--protein glycosyltransferase subunit KCP2: 124629879.
(GlcNAc)2 (Man)9 (Asn)1 => (GlcNAc)2 (Man)8 (Asn)1. H2O + G00011 <=> D-Mannose + G10694 (R06722, EC 3.2.1.209). Catalysed by endoplasmic reticulum Man9GlcNAc2 1,2-alpha-mannosidase: alpha-Man-Ib (124644780).
(GlcNAc)2 (Man)8 (Asn)1 => (GlcNAc)2 (Man)5 (Asn)1. G10694 + 3 H2O <=> G00012 + 3 D-Mannose (R12479, EC 3.2.1.113). Catalysed by mannosyl-oligosaccharide alpha-1,2-mannosidase: alpha-Man-Ia (124631737).
(GlcNAc)2 (Man)5 (Asn)1 => (GlcNAc)3 (Man)5 (Asn)1. UDP-N-acetyl-D-glucosamine + G00012 <=> UDP + G00013 (R05983, EC 2.4.1.101). Catalysed by alpha-1,3-mannosyl-glycoprotein beta-1,2-N-acetylglucosaminyltransferase: gly (124643418).
(GlcNAc)3 (Man)5 (Asn)1 => (GlcNAc)3 (Man)3 (Asn)1. G00013 + 2 H2O <=> G00014 + 2 alpha-D-Mannose (R05984, EC 3.2.1.114). Catalysed by alpha-mannosidase II: alpha-Man-IIa (124640060).
(GlcNAc)3 (Man)3 (Asn)1 => (GlcNAc)4 (Man)3 (Asn)1. UDP-N-acetyl-D-glucosamine + G00014 <=> UDP + G00015 (R05985, EC 2.4.1.143). Catalysed by alpha-1,6-mannosyl-glycoprotein beta-1,2-N-acetylglucosaminyltransferase: 124633158, 124634639, Mgat2 (124644581).
(GlcNAc)4 (Man)3 (Asn)1 => Core fucose. GDP-L-fucose + G00015 <=> GDP + Core fucose (R05988, EC 2.4.1.68). Catalysed by glycoprotein 6-alpha-L-fucosyltransferase: FucT6 (124636299).
(GlcNAc)4 (Man)3 (Xyl)1 (Asn)1 => (GlcNAc)4 (LFuc)1 (Man)3 (Xyl)1 (Asn)1. GDP-L-fucose + G00179 <=> GDP + G13056 (R09318, EC 2.4.1.214). Catalysed by glycoprotein 3-alpha-L-fucosyltransferase: FucTA (124640625).
(GlcNAc)3 (Man)3 (Asn)1 => (GlcNAc)3 (LFuc)1 (Man)3 (Asn)1. GDP-L-fucose + G00014 <=> GDP + G10770 (R09319, EC 2.4.1.68). Catalysed by glycoprotein 6-alpha-L-fucosyltransferase: FucT6.
(Gal)1 (GlcNAc)3 (LFuc)1 (Man)3 (Asn)1 => (Gal)1 (GlcNAc)2 (LFuc)1 (Man)3 (Asn)1. G13057 + H2O <=> N-Acetyl-D-glucosamine + G13058 (R09323, EC 3.2.1.52). Catalysed by hexosaminidase: 124632967.
(Gal)1 (GlcNAc)2 (LFuc)1 (Man)3 (Asn)1 => (Gal)1 (GlcNAc)2 (LFuc)2 (Man)3 (Asn)1. GDP-L-fucose + G13058 <=> GDP + G13059 (R09324, EC 2.4.1.-). Catalysed by alpha-1,3-fucosyltransferase: 124632883, 124633422, 124633434, 124633435, 124635605, 124636089, 124637090, 124645336.
(GlcNAc)3 (LFuc)1 (Man)3 (Asn)1 => (GlcNAc)3 (LFuc)2 (Man)3. GDP-L-fucose + G10770 <=> GDP + G05477 (R11318, EC 2.4.1.214). Catalysed by glycoprotein 3-alpha-L-fucosyltransferase: FucTA.
(GlcNAc)3 (LFuc)2 (Man)3 => (GlcNAc)2 (LFuc)2 (Man)3 (Asn)1. G05477 + H2O <=> G10920 + N-Acetyl-D-glucosamine (R11317, EC 3.2.1.52). Catalysed by beta-hexosaminidase Fdl: FDL (124638139), 124638578, 124642878.
UDP-N-acetyl-D-glucosamine + N-Acetyl-D-glucosaminyldiphosphodolichol <=> UDP + N,N'-Chitobiosyldiphosphodolichol (R05970, EC 2.4.1.141). Catalysed by beta-1,4-N-acetylglucosaminyltransferase: Alg14 (124633142).
GDP-D-mannose + N,N'-Chitobiosyldiphosphodolichol <=> GDP + G00003 (R05972, EC 2.4.1.142). Catalysed by beta-1,4-mannosyltransferase: Alg1 (124634895).
GDP-D-mannose + G00003 <=> GDP + G00004 (R05973, EC 2.4.1.132). Catalysed by alpha-1,3/alpha-1,6-mannosyltransferase: Alg2 (124640857).
UDP-N-acetyl-D-glucosamine + G00015 <=> UDP + G00020 (R05987, EC 2.4.1.145). Catalysed by alpha-1,3-mannosylglycoprotein beta-1,4-N-acetylglucosaminyltransferase A/B: Mgat4a (124645411).
G00005 + GDP-D-mannose <=> G10526 + GDP (R06127, EC 2.4.1.131). Catalysed by alpha-1,2-mannosyltransferase: Alg11 (124635572).
G10526 + GDP-D-mannose <=> G00006 + GDP (R06128, EC 2.4.1.131). Catalysed by alpha-1,2-mannosyltransferase: Alg11.
GDP-D-mannose + G00004 <=> GDP + G00005 (R06238, EC 2.4.1.257). Catalysed by alpha-1,3/alpha-1,6-mannosyltransferase: Alg2.
Dolichyl phosphate D-mannose + G00006 <=> Dolichyl phosphate + G10595 (R06258, EC 2.4.1.258). Catalysed by alpha-1,3-mannosyltransferase: Alg3 (124642829).
Dolichyl phosphate D-mannose + G10596 <=> Dolichyl phosphate + G10597 (R06260, EC 2.4.1.260). Catalysed by alpha-1,6-mannosyltransferase: Alg12 (124640124).
Dolichyl phosphate D-mannose + G10597 <=> Dolichyl phosphate + G00007 (R06261, EC 2.4.1.261). Catalysed by alpha-1,2-mannosyltransferase: Alg9 (124640724).

[Interactions and regulation (reference wiring, genes placed by orthology)]
alpha-Man-Ib is linked to alpha-Man-Ia (relation type not given).
alpha-Man-Ia is linked to gly (relation type not given).
gly is linked to alpha-Man-IIa (relation type not given).
alpha-Man-IIa is linked to Mgat2/124633158 [MGAT2]/124634639 [MGAT2] (relation type not given).
FucTA is linked to Hexo1/Hexo2/124636529 [HEXA_B] (relation type not given).

[Other genes on the map]
Hexo1 (124629728): LOW QUALITY PROTEIN: chitooligosaccharidolytic beta-N-acetylglucosaminidase [K12373; EC 3.2.1.52]
Hexo2 (124635014): chitooligosaccharidolytic beta-N-acetylglucosaminidase [K12373; EC 3.2.1.52]
124636529: beta-hexosaminidase subunit beta-like isoform X1 [K12373; EC 3.2.1.52]

The pathway described above: Various types of N-glycan biosynthesis - Helicoverpa zea (corn earworm)
KEGG pathway hze00513
Class: Metabolism > Glycan biosynthesis and metabolism

[Modules complete in this genome]
N-glycosylation by oligosaccharyltransferase (M00072)
